A KEGG organism pathway
Organism: Hoyosella subflava (Prokaryotes > Bacteria > Actinomycetota > Hoyosella)
Genes are placed on KEGG's reference pathway by orthology. The organism may not use every step.

Reactions:
L-Glutamate => gamma-L-Glutamyl-L-cysteine. ATP + L-Glutamate + L-Cysteine <=> ADP + Orthophosphate + gamma-L-Glutamyl-L-cysteine (R00894, EC 6.3.2.2). Catalysed by glutamate---cysteine ligase: gshA (AS9A_2110); glutamate---cysteine ligase / carboxylate-amine ligase: AS9A_0555, AS9A_1412.
5-Oxoproline => L-Glutamate. ATP + 5-Oxoproline + 2 H2O <=> ADP + Orthophosphate + L-Glutamate (R00251, EC 3.5.2.9). Catalysed by 5-oxoprolinase (ATP-hydrolysing) subunit A: AS9A_0651.
Glutathione => Glutathione disulfide. Hydrogen peroxide + 2 Glutathione <=> Glutathione disulfide + 2 H2O (R00274, EC 1.11.1.9). Catalysed by glutathione peroxidase: AS9A_0679.
Cys-Gly => Glycine + L-Cysteine. Cys-Gly + H2O <=> L-Cysteine + Glycine (R00899, EC 3.4.11.1, 3.4.11.2). Catalysed by leucyl aminopeptidase: AS9A_1264, AS9A_3348; aminopeptidase N: AS9A_1071.
R-S-Cysteinylglycine => S-Substituted L-cysteine + Glycine. R-S-Cysteinylglycine + H2O <=> S-Substituted L-cysteine + Glycine (R04951, EC 3.4.11.1, 3.4.11.2). Catalysed by leucyl aminopeptidase: AS9A_1264, AS9A_3348; aminopeptidase N: AS9A_1071.
NADP+ => NADPH. Isocitrate + NADP+ <=> 2-Oxoglutarate + CO2 + NADPH + H+ (R00267, EC 1.1.1.42). Catalysed by isocitrate dehydrogenase: AS9A_3985, AS9A_4460.
NADP+ => NADPH. 6-Phospho-D-gluconate + NADP+ <=> D-Ribulose 5-phosphate + CO2 + NADPH + H+ (R01528, EC 1.1.1.44). Catalysed by 6-phosphogluconate dehydrogenase: AS9A_3126.
NADP+ => NADPH. beta-D-Glucose 6-phosphate + NADP+ <=> D-Glucono-1,5-lactone 6-phosphate + NADPH + H+ (R02736, EC 1.1.1.363, 1.1.1.49). Catalysed by glucose-6-phosphate 1-dehydrogenase: AS9A_2345, AS9A_3688.

Compounds on the reference map, across all species:
NADPH; NADP+; Acetyl-CoA; L-Glutamate; Glycine; Glutathione; Ascorbate; L-Ornithine; L-Cysteine; Glutathione disulfide; Putrescine; L-Amino acid; Spermidine; gamma-L-Glutamyl-L-cysteine; Spermine; RX; Cys-Gly; Cadaverine; 5-Oxoproline; Trypanothione; R-S-Glutathione; Trypanothione disulfide; Bis-gamma-glutamylcystine; (5-L-Glutamyl)-L-amino acid; Dehydroascorbate; S-Substituted L-cysteine; S-Substituted N-acetyl-L-cysteine; R-S-Cysteinylglycine; Glutathionylspermidine; Glutathionylspermine; Bis(glutathionyl)spermine; Bis(glutathionyl)spermine disulfide; Aminopropylcadaverine; Glutathionylaminopropylcadaverine; Homotrypanothione; Homotrypanothione disulfide; Tryparedoxin; Tryparedoxin disulfide

This pathway is Glutathione metabolism - Hoyosella subflava.
KEGG pathway asd00480
Class: Metabolism > Metabolism of other amino acids

Related pathways:
Arginine biosynthesis; Alanine, aspartate and glutamate metabolism; Cysteine and methionine metabolism; Taurine and hypotaurine metabolism; Cyanoamino acid metabolism
